L-tryptophan biosynthesis in Chitinibacter bivalviorum

Class: Amino-acid biosynthesis. Proteins placed by automatic annotation (unreviewed entries).

Sub-pathway: L-tryptophan from chorismate
Step 1 of 5: anthranilate synthase (EC 4.1.3.27). Genes: trpE (HQ393_06440, A0A7H9BGU0)
  chorismate + L-glutamine = anthranilate + pyruvate + L-glutamate + H(+) [RHEA:21732]
Step 2 of 5: anthranilate phosphoribosyltransferase (EC 2.4.2.18). Genes: trpD (HQ393_06450, A0A7H9BHX0)
  N-(5-phospho-beta-D-ribosyl)anthranilate + diphosphate = 5-phospho-alpha-D-ribose 1-diphosphate + anthranilate [RHEA:11768]
Step 3 of 5: phosphoribosylanthranilate isomerase (EC 5.3.1.24). Genes: trpF (HQ393_05305, A0A7H9BGI6)
  N-(5-phospho-beta-D-ribosyl)anthranilate = 1-(2-carboxyphenylamino)-1-deoxy-D-ribulose 5-phosphate [RHEA:21540]
Step 4 of 5: indole-3-glycerol-phosphate synthase (EC 4.1.1.48). Genes: trpC (HQ393_06460, A0A7H9BKB9)
  1-(2-carboxyphenylamino)-1-deoxy-D-ribulose 5-phosphate + H(+) = (1S,2R)-1-C-(indol-3-yl)glycerol 3-phosphate + CO2 + H2O [RHEA:23476]
Step 5 of 5: tryptophan synthase (EC 4.2.1.20). Genes: trpA (HQ393_05295, A0A7H9BGJ9), trpB (HQ393_05300, A0A7H9BHH6)
  (1S,2R)-1-C-(indol-3-yl)glycerol 3-phosphate + L-serine = D-glyceraldehyde 3-phosphate + L-tryptophan + H2O [RHEA:10532]
